# Lipid metabolism > glycerolipid metabolism > phosphatidylserine biosynthesis > base-exchange pathway > base-exchange-type phosphatidylserine synthase

Organism: Oryza sativa Japonica Group
Source: MapMan bin assignment (MapMan store resource 541)

Genes assigned to this bin (3):
- LOC4326076 (CDP-diacylglycerol--serine O-phosphatidyltransferase 1-like)
- LOC4339554 (CDP-diacylglycerol--serine O-phosphatidyltransferase 2-like)
- LOC9271420 (CDP-diacylglycerol--serine O-phosphatidyltransferase 3-like)

Identifier: 5.2.6.1.1
Parent bin: Lipid metabolism > glycerolipid metabolism > phosphatidylserine biosynthesis > base-exchange pathway
